One subsystem of EMBL GEMs Bradyrhizobium lablabi CCBAU 23086, a genome-scale metabolic model of Bradyrhizobium lablabi CCBAU 23086: 146 reactions and 137 genes.
The model file names no subsystems; reactions are grouped by the subsystem or pathway that their identifiers have in BiGG, VMH, KEGG or MetaCyc, so a group may be only a fragment of its pathway.

1. Acyl-carrier protein synthase, EC 2.7.8.7
   Apoprotein + CoA -> Acyl carrier protein + H+ + Adenosine 3',5'-bisphosphate  (cytosol)
   Genes: WP_057858925.1

2. 4-amino-4-deoxychorismate synthase, EC 2.6.1.85
   Chorismate + L-Glutamine -> 4-amino-4-deoxychorismate + L-Glutamate  (cytosol)
   Genes: WP_057856396.1 and WP_082649678.1

3. 4-aminobenzoate synthase, EC 4.1.3.38
   4-amino-4-deoxychorismate -> 4-Aminobenzoate + H+ + Pyruvate  (cytosol)
   Genes: WP_057857782.1

4. Dihydropteroate synthase, EC 2.5.1.15
   4-Aminobenzoate + 6-hydroxymethyl-dihydropterin pyrophosphate -> Dihydropteroate + Diphosphate  (cytosol)
   Genes: WP_057863242.1

5. Dihydrofolate synthase, EC 6.3.2.17
   ATP + Dihydropteroate + L-Glutamate -> ADP + 7,8-Dihydrofolate + H+ + Phosphate  (cytosol)
   Genes: WP_057862152.1 or WP_057862907.1 or WP_057863242.1

6. Dihydrofolate reductase, EC 1.5.1.3
   7,8-Dihydrofolate + H+ + NADPH <-> NADP+ + 5,6,7,8-Tetrahydrofolate  (cytosol)
   Genes: WP_057859628.1

7. 1-deoxy-D-xylulose 5-phosphate synthase, EC 2.2.1.7
   Glyceraldehyde 3-phosphate + H+ + Pyruvate -> CO2 + 1-deoxy-D-xylulose 5-phosphate  (cytosol)

8. 1-deoxy-D-xylulose reductoisomerase, EC 1.1.1.267
   1-deoxy-D-xylulose 5-phosphate + H+ + NADPH -> 2-C-methyl-D-erythritol 4-phosphate + NADP+  (cytosol)
   Genes: WP_057859042.1

9. 2-C-methyl-D-erythritol 4-phosphate cytidylyltransferase, EC 2.7.7.60
   2-C-methyl-D-erythritol 4-phosphate + CTP + H+ -> 4-(cytidine 5'-diphospho)-2-C-methyl-D-erythritol + Diphosphate  (cytosol)

10. 4-(cytidine 5'-diphospho)-2-C-methyl-D-erythritol kinase, EC 2.7.1.148
   4-(cytidine 5'-diphospho)-2-C-methyl-D-erythritol + ATP -> 2-phospho-4-(cytidine 5'-diphospho)-2-C-methyl-D-erythritol + ADP + H+  (cytosol)
   Genes: WP_057856821.1

11. 2-C-methyl-D-erythritol 2,4-cyclodiphosphate synthase, EC 4.6.1.12
   2-phospho-4-(cytidine 5'-diphospho)-2-C-methyl-D-erythritol -> 2-C-methyl-D-erythritol 2,4-cyclodiphosphate + CMP  (cytosol)
   Genes: WP_057861501.1

12. 2C-methyl-D-erythritol 2,4 cyclodiphosphate dehydratase
   2-C-methyl-D-erythritol 2,4-cyclodiphosphate + NADH -> 1-hydroxy-2-methyl-2-(E)-butenyl 4-diphosphate + H2O + NAD+  (cytosol)
   Genes: WP_057863314.1

13. 1-hydroxy-2-methyl-2-(E)-butenyl 4-diphosphate reductase (dmpp), EC 1.17.1.2
   H+ + 1-hydroxy-2-methyl-2-(E)-butenyl 4-diphosphate + NADH -> Dimethylallyl diphosphate + H2O + NAD+  (cytosol)
   Genes: WP_057837500.1 or WP_057863304.1

14. Dimethylallyltranstransferase, EC 2.5.1.1
   Dimethylallyl diphosphate + Isopentenyl diphosphate -> Geranyl diphosphate + Diphosphate  (cytosol)
   Genes: WP_057856915.1 or WP_057856944.1 or WP_057860622.1

15. Geranyltranstransferase, EC 2.5.1.10
   Geranyl diphosphate + Isopentenyl diphosphate -> Farnesyl diphosphate + Diphosphate  (cytosol)
   Genes: WP_057856915.1 or WP_057856944.1 or WP_057860622.1 or WP_057863307.1

16. Heme O synthase, EC 2.5.1.-
   Farnesyl diphosphate + H2O + Protoheme -> Heme O + Diphosphate  (cytosol)
   Genes: WP_057862391.1

17. Octaprenyl pyrophosphate synthase, EC 2.5.1.90
   Farnesyl diphosphate + 5 Isopentenyl diphosphate -> All-trans-Octaprenyl diphosphate + 5 Diphosphate  (cytosol)
   Genes: WP_057856915.1 or WP_082649869.1

18. 1,4-dihydroxy-2-naphthoate octaprenyltransferase
   1,4-Dihydroxy-2-naphthoate + All-trans-Octaprenyl diphosphate -> 2-Demethylmenaquinone 8 + CO2 + H+ + Diphosphate  (cytosol)

19. S-adenosylmethione:2-demethylmenaquinone methyltransferase
   2-Demethylmenaquinone 8 + S-Adenosyl-L-methionine -> S-Adenosyl-L-homocysteine + H+ + Menaquinone 8  (cytosol)
   Genes: WP_057857475.1 or WP_057862142.1

20. L-aspartate oxidase
   L-Aspartate + Menaquinone 8 -> H+ + Iminoaspartate + Menaquinol 8  (cytosol)
   Genes: WP_057858843.1

21. Quinolinate synthase, EC 2.5.1.72
   Dihydroxyacetone phosphate + Iminoaspartate -> 2 H2O + Phosphate + Quinolinate  (cytosol)
   Genes: WP_057858842.1

22. Nicotinate-nucleotide diphosphorylase (carboxylating), EC 2.4.2.19
   2 H+ + 5-Phospho-alpha-D-ribose 1-diphosphate + Quinolinate -> CO2 + Nicotinate D-ribonucleotide + Diphosphate  (cytosol)
   Genes: WP_057858844.1

23. Hydroxybenzoate octaprenyltransferase, EC 2.5.1.39
   4-Hydroxybenzoate + All-trans-Octaprenyl diphosphate -> 3-Octaprenyl-4-hydroxybenzoate + Diphosphate  (cytosol)
   Genes: WP_057860885.1

24. Octaprenyl-hydroxybenzoate decarboxylase, EC 4.1.1.98
   3-Octaprenyl-4-hydroxybenzoate + H+ -> 2-Octaprenylphenol + CO2  (cytosol)
   Genes: WP_057859927.1 or WP_082649983.1 or (WP_057859927.1 and WP_082649983.1)

25. 2-Octaprenylphenol hydroxylase
   2-Octaprenylphenol + 0.5 O2 -> 2-Octaprenyl-6-hydroxyphenol  (cytosol)
   Genes: WP_057862143.1

26. Undecaprenyl diphosphate synthase, EC 2.5.1, 2.5.1.31, 2.5.1.
   Farnesyl diphosphate + 8 Isopentenyl diphosphate -> 8 Diphosphate + Undecaprenyl diphosphate  (cytosol)
   Genes: WP_057859049.1

27. 1-hydroxy-2-methyl-2-(E)-butenyl 4-diphosphate reductase (ipdp), EC 1.17.1.2
   H+ + 1-hydroxy-2-methyl-2-(E)-butenyl 4-diphosphate + NADH -> H2O + Isopentenyl diphosphate + NAD+  (cytosol)
   Genes: WP_057837500.1 or WP_057863304.1

28. Pyridoxine 5'-phosphate synthase
   1-deoxy-D-xylulose 5-phosphate + NAD+ + O-Phospho-4-hydroxy-L-threonine -> CO2 + H+ + 2 H2O + NADH + Pyridoxine 5'-phosphate + Phosphate  (cytosol)
   Genes: WP_057857795.1 and WP_057858926.1

29. Pyridoxine 5'-phosphate oxidase, EC 1.4.3.5
   O2 + Pyridoxine 5'-phosphate -> Hydrogen peroxide + Pyridoxal 5'-phosphate  (cytosol)
   Genes: WP_057859103.1

30. D-alanine transaminase
   D-Alanine + Pyridoxal 5'-phosphate -> Pyridoxamine 5'-phosphate + Pyruvate  (cytosol)
   Genes: WP_057858885.1

31. Hypothetical enyme, EC 3.1.3.74
   H2O + Pyridoxamine 5'-phosphate -> Phosphate + Pyridoxamine  (cytosol)

32. Pyridoxamine kinase, EC 2.7.1.35
   ATP + Pyridoxamine -> ADP + H+ + Pyridoxamine 5'-phosphate  (cytosol)
   Genes: WP_063800270.1

33. Pyridoxamine 5'-phosphate oxidase, EC 1.4.3.5
   H2O + O2 + Pyridoxamine 5'-phosphate -> Hydrogen peroxide + Ammonium + Pyridoxal 5'-phosphate  (cytosol)
   Genes: WP_057859103.1

34. Alanine transaminase
   L-Alanine + Pyridoxal 5'-phosphate -> Pyridoxamine 5'-phosphate + Pyruvate  (cytosol)
   Genes: WP_057858885.1

35. Pyridoxal 5-phosphate phosphatase, EC 3.1.3.74
   H2O + Pyridoxal 5'-phosphate -> Phosphate + Pyridoxal  (cytosol)
   Genes: WP_057861233.1 or WP_063800270.1

36. Pyridoxal kinase, EC 2.7.1.35
   ATP + Pyridoxal -> ADP + H+ + Pyridoxal 5'-phosphate  (cytosol)
   Genes: WP_063800270.1

37. Pyridoxine 5-phosphate phosphatase, EC 3.1.3.74
   H2O + Pyridoxine 5'-phosphate -> Phosphate + Pyridoxine  (cytosol)
   Genes: WP_063800270.1

38. Pyridoxine kinase, EC 2.7.1.35
   ATP + Pyridoxine -> ADP + H+ + Pyridoxine 5'-phosphate  (cytosol)
   Genes: WP_063800270.1

39. Thiazole phosphate synthesis
   ATP + L-Cysteine + 1-deoxy-D-xylulose 5-phosphate + L-Tyrosine -> 4-Methyl-5-(2-phosphoethyl)-thiazole + L-Alanine + AMP + CO2 + H+ + H2O + Diphosphate + 4-Hydroxy-benzyl alcohol  (cytosol)
   Genes: WP_057859507.1 or WP_082649899.1

40. Thiamine-phosphate diphosphorylase, EC 2.5.1.3
   2-Methyl-4-amino-5-hydroxymethylpyrimidine diphosphate + 4-Methyl-5-(2-phosphoethyl)-thiazole + H+ -> Diphosphate + Thiamin monophosphate  (cytosol)
   Genes: WP_057859508.1

41. Thiamine-phosphate kinase, EC 2.7.4.16
   ATP + Thiamin monophosphate -> ADP + Thiamine diphosphate  (cytosol)
   Genes: WP_082649899.1

42. Gamma-glutamylcysteine synthetase, EC 6.3.2.2
   ATP + L-Cysteine + L-Glutamate -> ADP + Gamma-L-Glutamyl-L-cysteine + H+ + Phosphate  (cytosol)

43. Glutathione synthetase, EC 6.3.2.3
   ATP + Gamma-L-Glutamyl-L-cysteine + Glycine -> ADP + Reduced glutathione + H+ + Phosphate  (cytosol)
   Genes: WP_057862217.1

44. Formaldehyde glutathione ligase (spontaneous), EC 4.4.1.22
   Formaldehyde + Reduced glutathione <-> Hydroxymethylglutathione  (cytosol)
   Genes: none (spontaneous)

45. Formaldehyde dehydrogenase, EC 1.1.1, 1.1.1.284
   Hydroxymethylglutathione + NAD+ <-> S-Formylglutathione + H+ + NADH  (cytosol)
   Genes: WP_057857645.1

46. S-Formylglutathione hydralase, EC 3.1.2.12
   S-Formylglutathione + H2O -> Formate + Reduced glutathione + H+  (cytosol)
   Genes: WP_057857652.1

47. Glutathione oxidoreductase, EC 1.8.1.7
   Oxidized glutathione + H+ + NADPH <-> 2 Reduced glutathione + NADP+  (cytosol)
   Genes: WP_057857980.1 or WP_057859324.1

48. Glutamyl-tRNA synthetase, EC 6.1.1.24
   ATP + L-Glutamate + TRNA (Glu) -> AMP + L-Glutamyl-tRNA(Glu) + Diphosphate  (cytosol)
   Genes: WP_057858800.1 or WP_057859026.1

49. Glutamyl-tRNA reductase, EC 1.2.1.70
   L-Glutamyl-tRNA(Glu) + H+ + NADPH -> L-Glutamate 1-semialdehyde + NADP+ + TRNA (Glu)  (cytosol)

50. Glutamate-1-semialdehyde aminotransferase, EC 5.4.3.8
   L-Glutamate 1-semialdehyde <-> 5-Amino-4-oxopentanoate  (cytosol)
   Genes: WP_057859411.1 or WP_057859573.1

51. Porphobilinogen synthase, EC 4.2.1.24
   2 5-Amino-4-oxopentanoate -> H+ + 2 H2O + Porphobilinogen  (cytosol)
   Genes: WP_057858897.1

52. Hydroxymethylbilane synthase, EC 4.3.1.8
   H2O + 4 Porphobilinogen -> Hydroxymethylbilane + 4 Ammonium  (cytosol)
   Genes: WP_082649715.1

53. Uroporphyrinogen-III synthase, EC 4.2.1.75
   Hydroxymethylbilane -> H2O + Uroporphyrinogen III  (cytosol)
   Genes: WP_057858996.1 or WP_057862296.1

54. Uroporphyrinogen methyltransferase, EC 2.1.1.107
   2 S-Adenosyl-L-methionine + Uroporphyrinogen III -> 2 S-Adenosyl-L-homocysteine + Dihydrosirohydrochlorin + H+  (cytosol)
   Genes: WP_057858996.1 or WP_057862575.1

55. Sirohydrochlorin dehydrogenase (NAD), EC 1.3.1.76
   Dihydrosirohydrochlorin + NAD+ -> H+ + NADH + Sirohydrochlorin  (cytosol)
   Genes: WP_057862575.1

56. Sirohydrochlorin ferrochelatase, EC 4.99.1.4
   Fe2+ + Sirohydrochlorin -> 3 H+ + Siroheme  (cytosol)
   Genes: WP_057862575.1

57. Uroporphyrinogen decarboxylase (uroporphyrinogen III), EC 4.1.1.37
   4 H+ + Uroporphyrinogen III -> 4 CO2 + Coproporphyrinogen III  (cytosol)
   Genes: WP_082650237.1

58. Coproporphyrinogen oxidase (O2 required), EC 1.3.3.3
   Coproporphyrinogen III + 2 H+ + O2 -> 2 CO2 + 2 H2O + Protoporphyrinogen IX  (cytosol)
   Genes: WP_057862095.1 or WP_057862213.1

59. Protoporphyrinogen oxidase (aerobic), EC 1.3.3.4
   1.5 O2 + Protoporphyrinogen IX -> 3 H2O + Protoporphyrin  (cytosol)
   Genes: WP_057860613.1 or WP_057862250.1

60. Ferrochelatase, EC 4.99.1.1
   Fe2+ + Protoporphyrin -> 2 H+ + Protoheme  (cytosol)
   Genes: WP_057861057.1

61. Oxygen Independent coproporphyrinogen-III oxidase, EC 1.3.99.22
   2 S-Adenosyl-L-methionine + Coproporphyrinogen III -> 2 CO2 + 2 5'-Deoxyadenosine + 2 L-Methionine + Protoporphyrinogen IX  (cytosol)
   Genes: WP_057856098.1 or WP_057856221.1 or WP_057862213.1

62. 5'-deoxyadenosine nuclosidase
   5'-Deoxyadenosine + H2O -> 5'-deoxyribose + Adenine  (cytosol)

63. O-Phospho-4-hydroxy-L-threonine:2-oxoglutarate aminotransferase, EC 2.6.1.52
   L-Glutamate + 2-Oxo-3-hydroxy-4-phosphobutanoate <-> 2-Oxoglutarate + O-Phospho-4-hydroxy-L-threonine  (cytosol)

64. 4-Hydroxy-L-threonine synthase, EC 4.2.3.1
   H2O + O-Phospho-4-hydroxy-L-threonine -> 4-Hydroxy-L-threonine + Phosphate  (cytosol)
   Genes: WP_057862407.1

65. 4-Hydroxy-L-threonine kinase, EC 2.7.1
   4-Hydroxy-L-threonine + ATP -> ADP + H+ + O-Phospho-4-hydroxy-L-threonine  (cytosol)

66. S-adenosylmethione:2-demthylmenaquinole methyltransferase (menaquinone 8), EC 2.1.1.163
   2-Demethylmenaquinol 8 + S-Adenosyl-L-methionine -> S-Adenosyl-L-homocysteine + H+ + Menaquinol 8  (cytosol)
   Genes: WP_057862142.1

67. 4-amino-2-methyl-5-phosphomethylpyrimidine synthetase
   5-amino-1-(5-phospho-D-ribosyl)imidazole + H2O -> 4-Amino-2-methyl-5-phosphomethylpyrimidine + 2 Formate + 4 H+  (cytosol)
   Genes: WP_057859509.1

68. Phosphomethylpyrimidine kinase, EC 2.7.4.7
   4-Amino-2-methyl-5-phosphomethylpyrimidine + ATP -> 2-Methyl-4-amino-5-hydroxymethylpyrimidine diphosphate + ADP  (cytosol)
   Genes: WP_082649968.1

69. 2-Methyl-4-amino-5-hydroxymethylpyrimidine diphosphatase
   2-Methyl-4-amino-5-hydroxymethylpyrimidine diphosphate + H2O -> 4-Amino-2-methyl-5-phosphomethylpyrimidine + H+ + Phosphate  (cytosol)
   Genes: WP_057861233.1

70. 4-amino-2-methyl-5-phosphomethylpyrimidine synthetase
   5-amino-1-(5-phospho-D-ribosyl)imidazole + H2O + NAD+ -> 4-Amino-2-methyl-5-phosphomethylpyrimidine + 2 Formate + 3 H+ + NADH  (cytosol)
   Genes: WP_057859509.1

71. Aspartate 1-decarboxylase, EC 4.1.1.15
   L-Aspartate + H+ -> Beta-Alanine + CO2  (cytosol)
   Genes: WP_057856400.1

72. Pantothenate synthase, EC 6.3.2.1
   Beta-Alanine + ATP + (R)-Pantoate -> AMP + H+ + (R)-Pantothenate + Diphosphate  (cytosol)
   Genes: WP_057856738.1

73. Pantothenate kinase, EC 2.7.1.33
   ATP + (R)-Pantothenate -> D-4'-Phosphopantothenate + ADP + H+  (cytosol)
   Genes: WP_057859640.1

74. L-aspartate oxidase
   L-Aspartate + Ubiquinone-8 -> H+ + Iminoaspartate + Ubiquinol-8  (cytosol)
   Genes: WP_057858843.1

75. L-aspartate oxidase, EC 1.5.99
   L-Aspartate + Fumarate -> H+ + Iminoaspartate + Succinate  (cytosol)
   Genes: WP_057858843.1

76. L-aspartate oxidase, EC 1.4.3.16
   L-Aspartate + O2 -> H+ + Hydrogen peroxide + Iminoaspartate  (cytosol)
   Genes: WP_057858843.1

77. Biotin synthase (ala-L producing)
   L-Cysteine + Dethiobiotin -> L-Alanine + Biotin + 2 H+  (cytosol)
   Genes: WP_057857465.1

78. Biotin synthase, EC 2.8.1.6
   Dethiobiotin + 2 Sulfur <-> Biotin + Hydrogen sulfide  (cytosol)

79. Biotin synthase, EC 2.8.1.6
   S-Adenosyl-L-methionine + Dethiobiotin + Sulfur -> Biotin + 5'-Deoxyadenosine + H+ + L-Methionine  (cytosol)
   Genes: WP_057857465.1

80. Cyclic pyranopterin monophosphate synthase, EC 4.1.99.18
   GTP + H2O -> Cyclic pyranopterin monophosphate + Diphosphate  (cytosol)

81. Molybdopterin synthase
   Cyclic pyranopterin monophosphate + Cu2+ + 2 MoaD Protein with thiocarboxylate -> 5 H+ + 2 MoaD Protein with carboxylate + Molybdopterin  (cytosol)
   Genes: WP_057835868.1 and WP_057856577.1

82. Molybdopterin synthase sulfurylase
   ATP + H+ + MoaD Protein with carboxylate -> MoaD Protein with bound AMP + Diphosphate  (cytosol)
   Genes: WP_057862002.1

83. MoaD sulfuration (nadh, assumed)
   IscS with bound sulfur + MoaD Protein with bound AMP + NADH -> AMP + IscS sulfur acceptor protein + MoaD Protein with thiocarboxylate + NAD+  (cytosol)

84. ISC Cysteine desulfuration
   L-Cysteine + IscS sulfur acceptor protein -> L-Alanine + IscS with bound sulfur  (cytosol)
   Genes: WP_057861983.1 or WP_057862650.1

85. ISC [2Fe-2S] regeneration
   [2Fe-1S] desulfurated iron-sulfur cluster + IscS with bound sulfur + IscU scaffold protein -> 4 H+ + IscS sulfur acceptor protein + IscU with bound [2Fe-2S] cluster  (cytosol)
   Genes: (WP_057861982.1 and WP_057861983.1) or (WP_057861982.1 and WP_057862650.1)

86. ISC [2Fe-2S] Synthesis II
   FADH2 + 2 Fe2+ + 2 IscS with bound sulfur + IscU with bound [2Fe-2S] cluster -> FAD + 6 H+ + 2 IscS sulfur acceptor protein + IscU with two bound [2Fe-2S] clusters  (cytosol)
   Genes: (WP_057861982.1 and WP_057861983.1) or (WP_057861982.1 and WP_057862650.1)

87. ISC [4Fe-4S] Reduction
   FADH2 + 2 H+ + IscU with two bound [2Fe-2S] clusters -> FAD + IscU with bound [4Fe-4S] cluster  (cytosol)
   Genes: (WP_057861982.1 and WP_057861983.1) or (WP_057861982.1 and WP_057862650.1)

88. ISC [4Fe-4S] Transfer
   4 H+ + IscU with bound [4Fe-4S] cluster -> [4Fe-4S] iron-sulfur cluster + IscU scaffold protein  (cytosol)
   Genes: (WP_057861982.1 and WP_057861983.1) or (WP_057861982.1 and WP_057862650.1)

89. Lipoate synthase
   [4Fe-4S] iron-sulfur cluster + 2 S-Adenosyl-L-methionine + H+ + NAD+ + Octanoate (protein bound) -> [2Fe-2S] iron-sulfur cluster + 2 5'-Deoxyadenosine + 2 Fe2+ + Lipoate (protein bound) + 2 L-Methionine + NADH  (cytosol)
   Genes: WP_057861494.1

90. Biotin synthase
   [2Fe-2S] iron-sulfur cluster + S-Adenosyl-L-methionine + Dethiobiotin -> [2Fe-1S] desulfurated iron-sulfur cluster + Biotin + 5'-Deoxyadenosine + H+ + L-Methionine  (cytosol)
   Genes: WP_057857465.1

91. SUF [2Fe-2S] regeneration
   [2Fe-1S] desulfurated iron-sulfur cluster + ATP + H2O + SufBCD scaffold complex + SufSE with bound sulfur -> ADP + 5 H+ + Phosphate + SufBCD with bound [2Fe-2S] cluster + SufSE sulfur acceptor complex  (cytosol)
   Genes: WP_057862646.1 and WP_057862647.1 and WP_057862648.1 and WP_057862649.1 and WP_057863231.1

92. SUF [2Fe-2S] Transfer
   4 H+ + SufBCD with bound [2Fe-2S] cluster -> [2Fe-2S] iron-sulfur cluster + SufBCD scaffold complex  (cytosol)

93. SUF Cysteine desulfuration
   L-Cysteine + SufSE sulfur acceptor complex -> L-Alanine + SufSE with bound sulfur  (cytosol)
   Genes: WP_057862646.1 and WP_057863231.1

94. ISC [2Fe-2S] Transfer
   4 H+ + IscU with bound [2Fe-2S] cluster -> [2Fe-2S] iron-sulfur cluster + IscU scaffold protein  (cytosol)
   Genes: (WP_057861982.1 and WP_057861983.1) or (WP_057861982.1 and WP_057862650.1)

95. Molybdopterin adenylyltransferase, EC 2.7.7.75
   ATP + H+ + Molybdopterin -> Adenylated molybdopterin + Diphosphate  (cytosol)
   Genes: WP_057856812.1

96. Bis-molybdenum cofactor synthase
   Molybdenum cofactor + Adenylated molybdopterin -> AMP + Bis-molybdenum cofactor + Cu2+  (cytosol)
   Genes: WP_057856725.1 or WP_057856737.1 or WP_057859020.1

97. Bis-molybdopterin guanine dinucleotide synthase (single GDP)
   Bis-molybdenum cofactor + GTP + H+ -> Bis-molybdopterin mono-guanine dinucleotide + Diphosphate  (cytosol)
   Genes: WP_057856727.1 or WP_057856736.1 or (WP_057856726.1 and WP_057856736.1)

98. Bis-molybdopterin guanine dinucleotide synthase
   Bis-molybdopterin mono-guanine dinucleotide + GTP + H+ -> Bis-molybdopterin guanine dinucleotide + Diphosphate  (cytosol)
   Genes: WP_057856727.1 or WP_057856736.1 or (WP_057856726.1 and WP_057856736.1)

99. Molybdenum cofactor synthase
   2 H+ + Molybdate + Adenylated molybdopterin -> AMP + Cu2+ + H2O + Molybdenum cofactor  (cytosol)
   Genes: WP_057856725.1 or WP_057856737.1 or WP_057859020.1

100. Molybdopterin guanine dinucleotide synthase
   GTP + H+ + Molybdenum cofactor -> Molybdopterin guanine dinucleotide + Diphosphate  (cytosol)
   Genes: WP_057856727.1 or WP_057856736.1 or (WP_057856726.1 and WP_057856736.1)

101. 3,4-Dihydroxy-2-butanone-4-phosphate synthase, EC 4.1.99.12
   D-Ribulose 5-phosphate -> 3,4-dihydroxy-2-butanone 4-phosphate + Formate + H+  (cytosol)
   Genes: WP_057856909.1 or WP_057857619.1

102. Riboflavin synthase, EC 2.5.1.78
   4-(1-D-Ribitylamino)-5-aminouracil + 3,4-dihydroxy-2-butanone 4-phosphate -> 6,7-Dimethyl-8-(1-D-ribityl)lumazine + 2 H2O + Phosphate  (cytosol)
   Genes: WP_057856553.1 or (WP_057856553.1 and WP_057858883.1)

103. Riboflavin synthase, EC 2.5.1.9
   2 6,7-Dimethyl-8-(1-D-ribityl)lumazine -> 4-(1-D-Ribitylamino)-5-aminouracil + Riboflavin  (cytosol)
   Genes: WP_057856553.1 or WP_057858882.1 or WP_057858883.1 or (WP_057856553.1 and WP_057858883.1)

104. Riboflavin kinase, EC 2.7.1.26
   ATP + Riboflavin -> ADP + FMN + H+  (cytosol)
   Genes: WP_057855937.1 or WP_057862020.1

105. FMN adenylyltransferase, EC 2.7.7.2
   ATP + FMN + H+ -> FAD + Diphosphate  (cytosol)
   Genes: WP_057862020.1

106. FMN reductase, EC 1.5.1.42
   FMN + H+ + NADH -> Reduced FMN + NAD+  (cytosol)
   Genes: WP_057856070.1 or WP_057859516.1

107. FMN reductase, EC 1.5.1.39
   FMN + H+ + NADPH -> Reduced FMN + NADP+  (cytosol)
   Genes: WP_057856070.1

108. Erythrose 4-phosphate dehydrogenase, EC 1.2.1.72
   D-Erythrose 4-phosphate + H2O + NAD+ <-> 4-Phospho-D-erythronate + 2 H+ + NADH  (cytosol)
   Genes: WP_057863151.1

109. Erythronate 4-phosphate (4per) dehydrogenase, EC 1.1.1.290
   4-Phospho-D-erythronate + NAD+ <-> H+ + NADH + 2-Oxo-3-hydroxy-4-phosphobutanoate  (cytosol)
   Genes: WP_057861085.1

110. FAD reductase, EC 1.5.1.45
   FAD + H+ + NADH -> FADH2 + NAD+  (cytosol)
   Genes: WP_057856487.1 or WP_057862997.1

111. GDP diphosphokinase, EC 2.7.6.5
   ATP + GDP -> AMP + H+ + Guanosine 3',5'-bis(diphosphate)  (cytosol)
   Genes: WP_057858927.1 or WP_057863476.1

112. Guanosine-3',5'-bis(diphosphate) 3'-diphosphatase, EC 3.1.7.2
   H2O + Guanosine 3',5'-bis(diphosphate) -> GDP + Diphosphate  (cytosol)
   Genes: WP_057858927.1 or WP_057863476.1

113. Glutathione hydralase (periplasmic), EC 3.4.19, 3.4.19.13
   Reduced glutathione + H2O -> Cys-Gly + L-Glutamate  (periplasm)
   Genes: WP_057860281.1 or WP_057862286.1

114. GTP cyclohydrolase I, EC 3.5.4.16
   GTP + H2O -> 2-Amino-4-hydroxy-6-(erythro-1,2,3-trihydroxypropyl)dihydropteridine triphosphate + Formate + H+  (cytosol)
   Genes: WP_057857182.1 or WP_057858532.1 or WP_057861781.1 or WP_082650100.1

115. Dihydroneopterin triphosphate pyrophosphatase, EC 3.6.1.67
   2-Amino-4-hydroxy-6-(erythro-1,2,3-trihydroxypropyl)dihydropteridine triphosphate + H2O -> Dihydroneopterin monophosphate + H+ + Diphosphate  (cytosol)
   Genes: WP_057859436.1 or WP_057860380.1 or WP_057860600.1 or WP_082649767.1

116. Dihydroneopterin monophosphate dephosphorylase, EC 3.6.1.-
   Dihydroneopterin monophosphate + H2O -> Dihydroneopterin + Phosphate  (cytosol)
   Genes: WP_057859436.1 or WP_057860380.1 or WP_082649767.1

117. Dihydroneopterin aldolase reversible, EC 4.1.2.25
   Dihydroneopterin <-> 6-hydroxymethyl dihydropterin + Glycolaldehyde  (cytosol)
   Genes: WP_057863243.1

118. 6-hydroxymethyl-dihydropterin pyrophosphokinase, EC 2.7.6.3
   6-hydroxymethyl dihydropterin + ATP -> 6-hydroxymethyl-dihydropterin pyrophosphate + AMP + H+  (cytosol)
   Genes: WP_057863244.1

119. GTP cyclohydrolase II (25drapp), EC 3.5.4.25
   GTP + 3 H2O -> 2,5-Diamino-6-(ribosylamino)-4-(3H)-pyrimidinone 5'-phosphate + Formate + 2 H+ + Diphosphate  (cytosol)
   Genes: WP_057856909.1

120. Diaminohydroxyphosphoribosylaminopryrimidine deaminase (25drapp), EC 3.5.4.26
   2,5-Diamino-6-(ribosylamino)-4-(3H)-pyrimidinone 5'-phosphate + H+ + H2O -> 5-Amino-6-(5'-phosphoribosylamino)uracil + Ammonium  (cytosol)
   Genes: WP_057858884.1

121. 5-amino-6-(5-phosphoribosylamino)uracil reductase, EC 1.1.1.193
   5-Amino-6-(5'-phosphoribosylamino)uracil + H+ + NADPH -> 5-Amino-6-(5'-phosphoribitylamino)uracil + NADP+  (cytosol)
   Genes: WP_057858884.1

122. Pyrimidine phosphatase, EC 3.1.3.-
   5-Amino-6-(5'-phosphoribitylamino)uracil + H2O -> 4-(1-D-Ribitylamino)-5-aminouracil + Phosphate  (cytosol)

123. GTP diphosphokinase, EC 2.7.6.5
   ATP + GTP -> AMP + Guanosine 3'-diphosphate 5'-triphosphate + H+  (cytosol)
   Genes: WP_057858927.1 or WP_057863476.1

124. Guanosine 3'-diphosphate 5'-triphosphate 3'-diphosphatase, EC 3.1.7.2
   Guanosine 3'-diphosphate 5'-triphosphate + H2O -> GTP + Diphosphate  (cytosol)
   Genes: WP_057858927.1 or WP_057863476.1

125. Hydroxymethylpyrimidine kinase (ATP), EC 2.7.1.49
   4-Amino-5-hydroxymethyl-2-methylpyrimidine + ATP -> 4-Amino-2-methyl-5-phosphomethylpyrimidine + ADP + H+  (cytosol)
   Genes: WP_063800270.1 or WP_082649968.1

126. Isochorismate synthase, EC 5.4.4.2
   Chorismate <-> Isochorismate  (cytosol)

127. Lipoyl(octanoyl) transferase
   H+ + Octanoyl-ACP (n-C8:0ACP) -> Acyl carrier protein + Octanoate (protein bound)  (cytosol)
   Genes: WP_057859720.1

128. 3-methyl-2-oxobutanoate hydroxymethyltransferase, EC 2.1.2.11
   3-Methyl-2-oxobutanoate + H2O + 5,10-Methylenetetrahydrofolate -> 2-Dehydropantoate + 5,6,7,8-Tetrahydrofolate  (cytosol)
   Genes: WP_057857750.1

129. 2-dehydropantoate 2-reductase, EC 1.1.1.169
   2-Dehydropantoate + H+ + NADPH -> NADP+ + (R)-Pantoate  (cytosol)
   Genes: WP_057856068.1 or WP_057862280.1

130. NAD diphosphatase, EC 3.6.1.9
   H2O + NAD+ -> AMP + 2 H+ + NMN  (cytosol)
   Genes: WP_057857396.1 or WP_057862360.1

131. NMN nucleosidase, EC 3.2.2.14
   H2O + NMN -> H+ + Nicotinamide + Alpha-D-Ribose 5-phosphate  (cytosol)

132. Nicotinamidase, EC 3.5.1.19
   H2O + Nicotinamide -> Nicotinate + Ammonium  (cytosol)
   Genes: WP_057857984.1 or WP_057859253.1 or WP_057862209.1

133. Nicotinic acid mononucleotide pyrophosphorylase, EC 6.3.4.21
   ATP + H2O + Nicotinate + 5-Phospho-alpha-D-ribose 1-diphosphate -> ADP + Nicotinate D-ribonucleotide + Phosphate + Diphosphate  (cytosol)
   Genes: WP_057859282.1

134. NAD kinase, EC 2.7.1.23
   ATP + NAD+ -> ADP + H+ + NADP+  (cytosol)
   Genes: WP_057857176.1

135. NAD nucleosidase, EC 3.5.1.-
   H2O + NAD+ -> ADPribose + H+ + Nicotinamide  (cytosol)

136. NAD synthase (nh3), EC 6.3.1.5
   ATP + Deamino-NAD+ + Ammonium -> AMP + H+ + NAD+ + Diphosphate  (cytosol)
   Genes: WP_057857105.1

137. Nmn hydrolysis, EC 3.1.3.5
   H2O + NMN -> Phosphate + N Ribosylnicotinamide C11H15N2O5  (extracellular space)
   Genes: WP_057862096.1

138. Phosphopantothenoylcysteine decarboxylase, EC 4.1.1.36
   N-((R)-4-Phosphopantothenoyl)-L-cysteine + H+ -> CO2 + Pantetheine 4'-phosphate  (cytosol)
   Genes: WP_057862144.1

139. Pantetheine-phosphate adenylyltransferase, EC 2.7.7.3
   ATP + H+ + Pantetheine 4'-phosphate -> Dephospho-CoA + Diphosphate  (cytosol)
   Genes: WP_057861676.1

140. Dephospho-CoA kinase, EC 2.7.1.24
   ATP + Dephospho-CoA -> ADP + CoA + H+  (cytosol)
   Genes: WP_057856683.1 or WP_057862248.1

141. Ribosylnicotinamide kinase, EC 2.7.1.22
   ATP + N Ribosylnicotinamide C11H15N2O5 -> ADP + H+ + NMN  (cytosol)
   Genes: WP_057856022.1

142. O-succinylbenzoate-CoA synthase, EC 4.2.1.113
   2-Succinyl-6-hydroxy-2,4-cyclohexadiene-1-carboxylate -> H2O + O-Succinylbenzoate  (cytosol)
   Genes: WP_057858453.1

143. O-succinylbenzoate-CoA ligase, EC 6.2.1.26
   ATP + CoA + O-Succinylbenzoate -> AMP + Diphosphate + O-Succinylbenzoyl-CoA  (cytosol)
   Genes: WP_057860391.1

144. 1,4-dihydroxy-2-napthoyl-CoA synthase
   H+ + O-Succinylbenzoyl-CoA -> 1,4-dihydroxy-2-napthoyl-CoA + H2O  (cytosol)
   Genes: WP_057857596.1

145. 1,4-dihydroxy-2-napthoyl-CoA thioesterase
   1,4-dihydroxy-2-napthoyl-CoA + H2O -> CoA + 1,4-Dihydroxy-2-naphthoate + H+  (cytosol)
   Genes: WP_057863177.1

146. Naphthoate synthase, EC 4.1.3.36
   O-Succinylbenzoyl-CoA -> CoA + 1,4-Dihydroxy-2-naphthoate  (cytosol)
   Genes: WP_057857596.1

Genes: WP_057861233.1, WP_057862407.1, WP_057858925.1, WP_057857782.1, WP_057856396.1, WP_082649678.1, WP_057858885.1, WP_057862142.1, WP_057857475.1, WP_057859509.1, WP_057858884.1, WP_057856400.1, WP_057858843.1, WP_057856725.1, WP_057856737.1, WP_057859020.1, WP_057856727.1, WP_057856736.1, WP_057856726.1, WP_057857465.1, WP_057856821.1, WP_057862095.1, WP_057862213.1, WP_057856098.1, WP_057856221.1, WP_057856909.1, WP_057857619.1, WP_057859628.1, WP_057862152.1, WP_057862907.1, WP_057863242.1, WP_057857596.1, WP_057863177.1, WP_057863243.1, WP_057856915.1, WP_057856944.1, WP_057860622.1, WP_057837500.1, WP_057863304.1, WP_057859436.1, WP_057860380.1, WP_082649767.1, WP_057860600.1, WP_057856683.1, WP_057862248.1, WP_057856068.1, WP_057862280.1, WP_057859042.1, WP_057863151.1, WP_057856487.1, WP_057862997.1, WP_057857645.1, WP_057861057.1, WP_057862020.1, WP_057856070.1, WP_057859516.1, WP_057859411.1, WP_057859573.1, WP_057858927.1, WP_057863476.1, WP_057858800.1, WP_057859026.1, WP_057863307.1, WP_057857980.1, WP_057859324.1, WP_057860281.1, WP_057862286.1, WP_057862217.1, WP_057857182.1, WP_057858532.1, WP_057861781.1, WP_082650100.1, WP_057860885.1, WP_057862391.1, WP_082649715.1, WP_063800270.1, WP_082649968.1, WP_057863244.1, WP_057861982.1, WP_057861983.1, WP_057862650.1, WP_057859720.1, WP_057861494.1, WP_057863314.1, WP_057861501.1, WP_057857750.1, WP_057856812.1, WP_057835868.1, WP_057856577.1, WP_057862002.1, WP_057857396.1, WP_057862360.1, WP_057857176.1, WP_057857105.1, WP_057859282.1, WP_057862096.1, WP_057857984.1, WP_057859253.1, WP_057862209.1, WP_057858844.1, WP_082649869.1, WP_057859927.1, WP_082649983.1, WP_057862143.1, WP_057856738.1, WP_057859103.1, WP_057857795.1, WP_057858926.1, WP_057861085.1, WP_057859640.1, WP_057858897.1, WP_057862144.1, WP_057860613.1, WP_057862250.1, WP_057861676.1, WP_057858842.1, WP_057855937.1, WP_057856553.1, WP_057858883.1, WP_057858882.1, WP_057856022.1, WP_057862646.1, WP_057862647.1, WP_057862648.1, WP_057862649.1, WP_057863231.1, WP_057857652.1, WP_057862575.1, WP_057860391.1, WP_057858453.1, WP_057859507.1, WP_082649899.1, WP_057859508.1, WP_057859049.1, WP_057858996.1, WP_057862296.1, WP_082650237.1

Subsystem: Cofactor and Prosthetic Group Biosynthesis